Organism: Eubacterium oxidoreducens. Proteins placed by automatic annotation (unreviewed entries).

Sub-pathway: S-adenosyl-L-methionine from L-methionine
Step 1 of 1: methionine adenosyltransferase (EC 2.5.1.6). Genes: metK (SAMN02910417_00171, A0A1G6A259), metK (SAMN02910417_01718, A0A1G6BRJ8), metK (SAMN02910417_01843, A0A1G6BWD0)
  L-methionine + ATP + H2O = S-adenosyl-L-methionine + phosphate + diphosphate [RHEA:21080]

Pathway: S-adenosyl-L-methionine biosynthesis (amino-acid biosynthesis) in Eubacterium oxidoreducens.
